Organism: Danio rerio

Ligands in cell-cell communication lists:
1. Activin AB: listed by CellChatDB; ACTIVIN signalling; secreted signaling; PMID 2457849, 22991378
2. bmp5: listed by CellChatDB; BMP signalling; secreted signaling; KEGG: mmu04350; PMID 26893264
3. bmp6: listed by CellChatDB; BMP signalling; secreted signaling; KEGG: mmu04350; PMID 26893264
4. bmp7a: listed by CellChatDB; BMP signalling; secreted signaling; KEGG: mmu04350; PMID 26893264
5. bmp7b: listed by CellChatDB; BMP signalling; secreted signaling; KEGG: mmu04350; PMID 26893264
6. inhbaa: listed by CellChatDB; ACTIVIN signalling; secreted signaling; KEGG: mmu04350
7. inhbab: listed by CellChatDB; ACTIVIN signalling; secreted signaling; KEGG: mmu04350

Receptor: acvr1bb+acvr2bb